Lipoprotein biosynthesis (signal peptide cleavage) in Mycolicibacterium grossiae

Class: Protein modification. Proteins placed by automatic annotation (unreviewed entries).

Other members. Genes: lspA (BEL07_24510, A0A1E8PXY9), lspA (BEL07_22635, A0A1E8PYX4)
